A KEGG organism pathway
Organism: Paraburkholderia atlantica CCGE1002 (Prokaryotes > Bacteria > Betaproteobacteria > Paraburkholderia)
The steps and any description are KEGG's general ones. This genome's genes are matched to them by orthology.

Reaction sequence 1
1) Acetyl-CoA + Oxaloacetate <=> Citrate. Citrate + CoA <=> Acetyl-CoA + H2O + Oxaloacetate (R00351, EC 2.3.3.1). Catalysed by citrate synthase: BC1002_2442, BC1002_4096, BC1002_5202.
2) Citrate <=> cis-Aconitate. Citrate <=> cis-Aconitate + H2O (R01325, EC 4.2.1.3). Catalysed by aconitate hydratase: BC1002_5190; aconitate hydratase 2 / 2-methylisocitrate dehydratase: BC1002_6090.
3) cis-Aconitate <=> Isocitrate. Isocitrate <=> cis-Aconitate + H2O (R01900, EC 4.2.1.3). Catalysed by aconitate hydratase: BC1002_5190; aconitate hydratase 2 / 2-methylisocitrate dehydratase: BC1002_6090.
4) Isocitrate => Glyoxylate. Isocitrate <=> Succinate + Glyoxylate (R00479, EC 4.1.3.1). Catalysed by isocitrate/methylisocitrate lyase: BC1002_1802.
5) Acetyl-CoA + Glyoxylate <=> (S)-Malate. (S)-Malate + CoA <=> Acetyl-CoA + H2O + Glyoxylate (R00472, EC 2.3.3.9). Catalysed by malate synthase: BC1002_1529, BC1002_1806.
6) (S)-Malate <=> Oxaloacetate. (S)-Malate + NAD+ <=> Oxaloacetate + NADH + H+ (R00342, EC 1.1.1.37). Catalysed by malate dehydrogenase: BC1002_5195.

Reaction sequence 2 (genes listed for only part of it)
1) D-Ribulose 1,5-bisphosphate => 2-Phosphoglycolate + 3-Phospho-D-glycerate. D-Ribulose 1,5-bisphosphate + Oxygen <=> 3-Phospho-D-glycerate + 2-Phosphoglycolate (R03140, EC 4.1.1.39). Catalysed by ribulose-bisphosphate carboxylase large chain: BC1002_3207; ribulose-bisphosphate carboxylase small chain: BC1002_3208.
2) 2-Phosphoglycolate => Glycolate. 2-Phosphoglycolate + H2O <=> Glycolate + Orthophosphate (R01334, EC 3.1.3.18). Catalysed by phosphoglycolate phosphatase: BC1002_2753, BC1002_2151, BC1002_5557.
3) Glycolate + Oxygen <=> Glyoxylate + Hydrogen peroxide (R00475, EC 1.1.3.15). Catalysed by glycolate dehydrogenase FAD-linked subunit: BC1002_0489; glycolate dehydrogenase FAD-binding subunit: BC1002_0488; glycolate dehydrogenase iron-sulfur subunit: BC1002_0487.
4) Hydrogen peroxide => Oxygen. 2 Hydrogen peroxide <=> Oxygen + 2 H2O (R00009, EC 1.11.1.6). Catalysed by catalase: BC1002_3975, BC1002_4627, BC1002_0481, BC1002_3788, BC1002_4887.
5) From the product of step 3: Glyoxylate + L-Glutamate => 2-Oxoglutarate + Glycine. Glycine + 2-Oxoglutarate <=> Glyoxylate + L-Glutamate (R00372, EC 2.6.1.44). Catalysed by alanine-glyoxylate transaminase / serine-glyoxylate transaminase / serine-pyruvate transaminase: BC1002_5143, BC1002_0556.
- Alternative to step 5: Glyoxylate => Glycine. L-Alanine + Glyoxylate <=> Pyruvate + Glycine (R00369, EC 2.6.1.44). Catalysed by alanine-glyoxylate transaminase / serine-glyoxylate transaminase / serine-pyruvate transaminase: BC1002_5143, BC1002_0556.
6) Glycine => L-Serine. 5,10-Methylenetetrahydrofolate + Glycine + H2O <=> Tetrahydrofolate + L-Serine (R00945, EC 2.1.2.1). Catalysed by glycine hydroxymethyltransferase: BC1002_3849, BC1002_0530.
7) L-Serine + Glyoxylate <=> Hydroxypyruvate + Glycine (R00588, EC 2.6.1.45). Catalysed by alanine-glyoxylate transaminase / serine-glyoxylate transaminase / serine-pyruvate transaminase: BC1002_5143, BC1002_0556.
8) Hydroxypyruvate => D-Glycerate. D-Glycerate + NAD+ <=> Hydroxypyruvate + NADH + H+ (R01388, EC 1.1.1.81). Catalysed by glyoxylate/hydroxypyruvate/2-ketogluconate reductase: BC1002_1691, BC1002_2160; glyoxylate/hydroxypyruvate reductase: BC1002_4545, BC1002_0185. Alternatively: D-Glycerate + NADP+ <=> Hydroxypyruvate + NADPH + H+ (R01392, EC 1.1.1.79, 1.1.1.81). Catalysed by glyoxylate/hydroxypyruvate/2-ketogluconate reductase: BC1002_1691, BC1002_2160; glyoxylate/hydroxypyruvate reductase: BC1002_4545, BC1002_0185.
9) D-Glycerate => 3-Phospho-D-glycerate. Reaction R01514. No gene is listed for this step.
10) From the product of step 7: Glycine => Ammonia. Glycine + Tetrahydrofolate + NAD+ <=> 5,10-Methylenetetrahydrofolate + Ammonia + CO2 + NADH + H+ (R01221, EC 1.4.1.27). Catalysed by glycine cleavage system P protein (glycine dehydrogenase): BC1002_3087; dihydrolipoyl dehydrogenase: BC1002_1901, BC1002_1199; glycine cleavage system T protein (aminomethyltransferase): BC1002_3085; glycine cleavage system H protein: BC1002_3086.

Further reactions
- Acetyl-CoA => Acetoacetyl-CoA. 2 Acetyl-CoA <=> CoA + Acetoacetyl-CoA (R00238, EC 2.3.1.9). Catalysed by acetyl-CoA C-acetyltransferase: BC1002_4068, BC1002_4078, BC1002_0196, BC1002_1413, BC1002_1419, BC1002_1474, BC1002_1214, BC1002_5652.
- Acetoacetyl-CoA => (R)-3-Hydroxybutanoyl-CoA. (R)-3-Hydroxybutanoyl-CoA + NADP+ <=> Acetoacetyl-CoA + NADPH + H+ (R01977, EC 1.1.1.36). Catalysed by acetoacetyl-CoA reductase: BC1002_6070, BC1002_6131, BC1002_1414, BC1002_3301, BC1002_6627.
- (R)-3-Hydroxybutanoyl-CoA => Crotonoyl-CoA. (R)-3-Hydroxybutanoyl-CoA <=> Crotonoyl-CoA + H2O (R03027, EC 4.2.1.55). Catalysed by 3-hydroxybutyryl-CoA dehydratase: BC1002_3440, BC1002_5759, BC1002_5762.
- (R)-Methylmalonyl-CoA <=> Succinyl-CoA (R00833, EC 5.4.99.2). Catalysed by methylmalonyl-CoA mutase: BC1002_5644.
- Glyoxylate => 2-Hydroxy-3-oxopropanoate. 2 Glyoxylate <=> 2-Hydroxy-3-oxopropanoate + CO2 (R00013, EC 4.1.1.47). Catalysed by tartronate-semialdehyde synthase: BC1002_1354.
- Formate <=> CO2. Formate + NAD+ <=> H+ + CO2 + NADH (R00519, EC 1.17.1.9). Catalysed by formate dehydrogenase: BC1002_5386; formate dehydrogenase major subunit: BC1002_2248, BC1002_5346, BC1002_5347; formate dehydrogenase iron-sulfur subunit: BC1002_2247, BC1002_5348; formate dehydrogenase subunit delta: BC1002_2249; formate dehydrogenase subunit gamma: BC1002_2246, BC1002_5349.
- Oxalyl-CoA => Formyl-CoA. Oxalyl-CoA <=> Formyl-CoA + CO2 (R01908, EC 4.1.1.8). Catalysed by oxalyl-CoA decarboxylase: BC1002_7127.
- Formyl-CoA => Oxalyl-CoA + Formate. Formyl-CoA + Oxalate <=> Formate + Oxalyl-CoA (R07290, EC 2.8.3.16). Catalysed by formyl-CoA transferase: BC1002_3375, BC1002_7126.
- Glycolate <=> Glyoxylate. Glycolate + NADP+ <=> Glyoxylate + NADPH + H+ (R00465, EC 1.1.1.79). Catalysed by glyoxylate/hydroxypyruvate/2-ketogluconate reductase: BC1002_1691, BC1002_2160; glyoxylate/hydroxypyruvate reductase: BC1002_4545, BC1002_0185.
- Glycolate => Glyoxylate. Glycolate + Acceptor <=> Glyoxylate + Reduced acceptor (R00476, EC 1.1.99.14). Catalysed by glycolate dehydrogenase FAD-linked subunit: BC1002_0489; glycolate dehydrogenase FAD-binding subunit: BC1002_0488; glycolate dehydrogenase iron-sulfur subunit: BC1002_0487.
- L-Glutamate => L-Glutamine. ATP + L-Glutamate + Ammonia <=> ADP + Orthophosphate + L-Glutamine (R00253, EC 6.3.1.2). Catalysed by glutamine synthetase: BC1002_1914, BC1002_3527, BC1002_4317.
- Hydroxypyruvate <=> 2-Hydroxy-3-oxopropanoate (R01394, EC 5.3.1.22). Catalysed by hydroxypyruvate isomerase: BC1002_1353.
- D-Glycerate <=> 2-Hydroxy-3-oxopropanoate. D-Glycerate + NAD+ <=> 2-Hydroxy-3-oxopropanoate + NADH + H+ (R01745, EC 1.1.1.60). Catalysed by 2-hydroxy-3-oxopropionate reductase: BC1002_3686, BC1002_1352.
- D-Glycerate <=> 2-Hydroxy-3-oxopropanoate. D-Glycerate + NADP+ <=> 2-Hydroxy-3-oxopropanoate + NADPH + H+ (R01747, EC 1.1.1.60). Catalysed by 2-hydroxy-3-oxopropionate reductase: BC1002_3686, BC1002_1352.
- D-Glycerate => 2-Phospho-D-glycerate. D-Glycerate + ATP <=> 2-Phospho-D-glycerate + ADP (R08572, EC 2.7.1.165). Catalysed by glycerate 2-kinase: BC1002_1453.
- Acetate => Acetyl-CoA. ATP + Acetate + CoA <=> AMP + Diphosphate + Acetyl-CoA (R00235, EC 6.2.1.1). Catalysed by acetyl-CoA synthetase: BC1002_1033, BC1002_4209, BC1002_1985.
- 4-Hydroxy-2-oxoglutarate <=> Pyruvate + Glyoxylate (R00470, EC 4.1.3.42). Catalysed by 2-dehydro-3-deoxyphosphogluconate aldolase / (4S)-4-hydroxy-2-oxoglutarate aldolase: BC1002_2635.
- N-Formylderivatives => Formate. N-Formyl-L-glutamate + H2O <=> Formate + L-Glutamate (R00525, EC 3.5.1.68). Catalysed by N-formylglutamate deformylase: BC1002_1097.
- N-Formylderivatives => Formate. 10-Formyltetrahydrofolate + H2O <=> Formate + Tetrahydrofolate (R00944, EC 3.5.1.10). Catalysed by formyltetrahydrofolate deformylase: BC1002_3859, BC1002_0331.
- N-Formylderivatives => Formate. L-Formylkynurenine + H2O <=> Formate + L-Kynurenine (R01959, EC 3.5.1.9). Catalysed by arylformamidase: BC1002_2484.
- meso-Tartaric acid <=> 2-Hydroxy-3-oxosuccinate. meso-Tartaric acid + NAD+ <=> 2-Hydroxy-3-oxosuccinate + NADH + H+ (R02545, EC 1.1.1.93). Catalysed by tartrate dehydrogenase/decarboxylase / D-malate dehydrogenase: BC1002_4548, BC1002_3331, BC1002_5049.
- (R,R)-Tartaric acid <=> 2-Hydroxy-3-oxosuccinate. (R,R)-Tartaric acid + NAD+ <=> 2-Hydroxy-3-oxosuccinate + NADH + H+ (R06180, EC 1.1.1.93). Catalysed by tartrate dehydrogenase/decarboxylase / D-malate dehydrogenase: BC1002_4548, BC1002_3331, BC1002_5049.

The pathway described above: Glyoxylate and dicarboxylate metabolism - Paraburkholderia atlantica CCGE1002
KEGG pathway bge00630
Class: Metabolism > Carbohydrate metabolism

Modules complete in this genome
- Glyoxylate cycle (M00012)
- Glycine cleavage system (M00621)
